MapMan bin: Protein biosynthesis > aminoacyl-tRNA synthetase activities > lysine-tRNA ligase
Species: Oryza alta
Database: MapMan bin assignment (PLAZA 5.0)
Identifier: 17.2.13
Parent bin: Protein biosynthesis > aminoacyl-tRNA synthetase activities

Genes assigned to this bin (4):
- GWHGAZTO019574
- GWHGAZTO025240
- GWHGAZTO071245
- GWHGAZTO075259
